DNA replication in Pseudidiomarina woesei

Class: Genetic information processing. Proteins placed by automatic annotation (unreviewed entries).

Member: ribonucleoside-diphosphate reductase (EC 1.17.4.1). Genes: Ga0061064_0110 (A0A0K6GVR0)
  a 2'-deoxyribonucleoside 5'-diphosphate + [thioredoxin]-disulfide + H2O = a ribonucleoside 5'-diphosphate + [thioredoxin]-dithiol [RHEA:23252]
Other members. Genes: Ga0061064_0109 (A0A0K6GUZ4)
